Phytohormones > abscisic acid > synthesis > ABA1 zeaxanthin epoxidase
Ostreococcus lucimarinus, MapMan bin assignment (Mercator4 X4, Ensembl Plants 39)

Identifier: 11.1.1.1
Parent bin: Phytohormones > abscisic acid > synthesis

Genes assigned to this bin (1):
- ZEP (zeaxanthin epoxidase (ABA1) (NPQ2))
